Pathway: Arginine biosynthesis - Sorex fumeus (smoky shrew)
KEGG pathway sfum00220
Organism: Sorex fumeus (smoky shrew) (Eukaryotes > Animals > Mammals > Eulipotyphla)
Derived from the reference map by orthology, which does not show that the pathway is active here.
Class: Metabolism > Amino acid metabolism

[Urea cycle (module M00029, complete in this genome)]
1. Ammonia => Carbamoyl phosphate. 2 ATP + Ammonia + CO2 + H2O <=> 2 ADP + Orthophosphate + Carbamoyl phosphate (R00149, EC 6.3.4.16). Catalysed by carbamoyl-phosphate synthase (ammonia): CPS1 (130021094).
2. Carbamoyl phosphate + L-Ornithine => L-Citrulline. Carbamoyl phosphate + L-Ornithine <=> Orthophosphate + L-Citrulline (R01398, EC 2.1.3.3). Catalysed by ornithine carbamoyltransferase: OTC (130039334).
3. L-Citrulline + L-Aspartate => N-(L-Arginino)succinate. ATP + L-Citrulline + L-Aspartate <=> AMP + Diphosphate + N-(L-Arginino)succinate (R01954, EC 6.3.4.5). Catalysed by argininosuccinate synthase: ASS1 (130018059).
4. N-(L-Arginino)succinate => L-Arginine + Fumarate. N-(L-Arginino)succinate <=> Fumarate + L-Arginine (R01086, EC 4.3.2.1). Catalysed by argininosuccinate lyase: ASL (130044993).
5. L-Arginine => L-Ornithine + Urea. L-Arginine + H2O <=> L-Ornithine + Urea (R00551, EC 3.5.3.1). Catalysed by arginase: ARG1 (130034669), ARG2 (130041421).

[Ornithine-ammonia cycle (module M00978, partly present)]
1. Ammonia => L-Glutamine. ATP + L-Glutamate + Ammonia <=> ADP + Orthophosphate + L-Glutamine (R00253, EC 6.3.1.2). Catalysed by glutamine synthetase: GLUL (130017431).
2. L-Glutamine => Carbamoyl phosphate. 2 ATP + L-Glutamine + HCO3- + H2O <=> 2 ADP + Orthophosphate + L-Glutamate + Carbamoyl phosphate (R00575, EC 6.3.5.5). Catalysed by carbamoyl-phosphate synthase / aspartate carbamoyltransferase / dihydroorotase: CAD (130033674).
3. Carbamoyl phosphate => L-Citrulline. Reaction R01398 (OTC), as in step 2 of module M00029.
4. L-Citrulline => N-(L-Arginino)succinate. Reaction R01954 (ASS1), as in step 3 of module M00029.
5. N-(L-Arginino)succinate => L-Arginine. Reaction R01086 (ASL), as in step 4 of module M00029.
6. L-Arginine => CO2 + Ammonia. Reaction R13308. No gene is listed for this step.

[Further reactions]
* L-Glutamate => N-Acetyl-L-glutamate. Acetyl-CoA + L-Glutamate <=> CoA + N-Acetyl-L-glutamate (R00259, EC 2.3.1.1). Catalysed by N-acetylglutamate synthase: NAGS (130035973).
* N-Acetylornithine => L-Ornithine. N-Acetylornithine + H2O <=> Acetate + L-Ornithine (R00669, EC 3.5.1.14). Catalysed by aminoacylase: ACY1 (130037890).
* L-Glutamate <=> Ammonia. L-Glutamate + NAD+ + H2O <=> 2-Oxoglutarate + Ammonia + NADH + H+ (R00243, EC 1.4.1.3). Catalysed by glutamate dehydrogenase (NAD(P)+): GLUD1 (130038592).
* L-Glutamate <=> Ammonia. L-Glutamate + NADP+ + H2O <=> 2-Oxoglutarate + Ammonia + NADPH + H+ (R00248, EC 1.4.1.3). Catalysed by glutamate dehydrogenase (NAD(P)+): GLUD1.
* L-Arginine <=> L-Citrulline. 2 L-Arginine + 4 Oxygen + 3 NADPH + 3 H+ <=> 2 Nitric oxide + 2 L-Citrulline + 3 NADP+ + 4 H2O (R00557, EC 1.14.13.39). Catalysed by nitric-oxide synthase, brain: NOS1 (130039196); nitric-oxide synthase, inducible: NOS2 (130035025); nitric-oxide synthase, endothelial: NOS3 (130042645).
* L-Glutamine => Ammonia. L-Glutamine + H2O <=> L-Glutamate + Ammonia (R00256, EC 3.5.1.2, 6.3.5.5). Catalysed by glutaminase: GLS (130021128), GLS2 (130029173); carbamoyl-phosphate synthase / aspartate carbamoyltransferase / dihydroorotase: CAD.
* 2-Oxoglutarate => L-Glutamate. L-Alanine + 2-Oxoglutarate <=> Pyruvate + L-Glutamate (R00258, EC 2.6.1.2). Catalysed by alanine transaminase: GPT (130033519), GPT2 (130043752).
* 2-Oxoglutarate => L-Glutamate. L-Aspartate + 2-Oxoglutarate <=> Oxaloacetate + L-Glutamate (R00355, EC 2.6.1.1). Catalysed by aspartate aminotransferase, cytoplasmic: GOT1L1 (130026008), GOT1 (130029856); aspartate aminotransferase, mitochondrial: GOT2 (130043759).

[Modules complete in this genome]
* Urea cycle (M00029)
* Arginine biosynthesis, ornithine => arginine (M00844)
